Pathway: Benzoate degradation - Pragia fontium
KEGG pathway pfq00362
Organism: Pragia fontium (Prokaryotes > Bacteria > Enterobacteria > Pragia)
Derived from the reference map by orthology, which does not show that the pathway is active here.
Class: Metabolism > Xenobiotics biodegradation and metabolism

Reactions:
- 2-Hydroxymuconate <=> gamma-Oxalocrotonate (R03966, EC 5.3.2.6). Catalysed by 4-oxalocrotonate tautomerase: QQ39_10700.
- Acetoacetyl-CoA => Acetyl-CoA. 2 Acetyl-CoA <=> CoA + Acetoacetyl-CoA (R00238, EC 2.3.1.9). Catalysed by acetyl-CoA C-acetyltransferase: QQ39_16030, QQ39_16145, QQ39_01770.
